Pathway: Bladder cancer - Papio anubis (olive baboon)
KEGG pathway panu05219
Organism: Papio anubis (olive baboon) (Eukaryotes > Animals > Mammals > Primates)
Genes are placed on KEGG's reference pathway by orthology. The organism may not use every step.
Class: Human Diseases > Cancer: specific types

The urothelium covers the luminal surface of almost the entire urinary tract, extending from the renal pelvis, through the ureter and bladder, to the proximal urethra. The majority of urothelial carcinoma are bladder carcinomas, and urothelial carcinomas of the renal pelvis and ureter account for only approximately 7% of the total. Urothelial tumours arise and evolve through divergent phenotypic pathways. Some tumours progress from urothelial hyperplasia to low-grade non-invasive superficial papillary tumours. More aggressive variants arise either from flat, high-grade carcinoma in situ (CIS) and progress to invasive tumours, or they arise de novo as invasive tumours. Low-grade papillary tumors frequently show a constitutive activation of the receptor tyrosine kinase-Ras pathway, exhibiting activating mutations in the HRAS and fibroblast growth factor receptor 3 (FGFR3) genes. In contrast, CIS and invasive tumors frequently show alterations in the TP53 and RB genes and pathways. Invasion and metastases are promoted by several factors that alter the tumour microenvironment, including the aberrant expression of E-cadherins (E-cad), matrix metalloproteinases (MMPs), angiogenic factors such as vascular endothelial growth factor (VEGF).

## Interactions and regulation (reference wiring, genes placed by orthology)
Key: -> activation, -| inhibition, => induced expression, =| repressed expression, --- binding, -+- dissociation, ..> indirect effect, -/- lost interaction, ... state change.
HRAS -> BRAF/RAF1/ARAF
BRAF/RAF1/ARAF -> MAP2K1/MAP2K2 (phosphorylation)
MAP2K1/MAP2K2 -> MAPK3/MAPK1 (phosphorylation)
MAPK3/MAPK1 -> RPS6KA5 (phosphorylation)
FGFR3 ..> HRAS/KRAS/NRAS
HRAS/KRAS/NRAS -> BRAF/RAF1/ARAF
RASSF1 -/- HRAS/KRAS/NRAS
DAPK3/DAPK1/DAPK2 -/- MAPK3/MAPK1
101015078 [CDKN2A]/101017208 [CDKN2A] -/- MDM2
MDM2 -| TP53
CDKN1A -/- the complex of CDK4 + CCND1
the complex of CDK4 + CCND1 phosphorylates RB1
101015078 [CDKN2A]/101017208 [CDKN2A] -/- the complex of CDK4 + CCND1
E2F1/E2F2/E2F3 -+- RB1
EGF -> ERBB2; EGFR

## Genes
101005875: thymidine phosphorylase isoform X4 [K00758; EC 2.4.2.4]
MMP1 (101000222): interstitial collagenase [K01388; EC 3.4.24.7]
MMP2 (101014166): 72 kDa type IV collagenase [K01398; EC 3.4.24.24]
MMP9 (101003884): matrix metalloproteinase-9 [K01403; EC 3.4.24.35]
CDK4 (101011004): cyclin-dependent kinase 4 [K02089; EC 2.7.11.22]
HRAS (101002992): GTPase HRas isoform X2 [K02833]
EGF (101026665): LOW QUALITY PROTEIN: pro-epidermal growth factor [K04357]
EGFR (101003588): epidermal growth factor receptor isoform X1 [K04361; EC 2.7.10.1]
BRAF (101022780): serine/threonine-protein kinase B-raf isoform X1 [K04365; EC 2.7.11.1]
RAF1 (101009029): RAF proto-oncogene serine/threonine-protein kinase isoform X1 [K04366; EC 2.7.11.1]
MAP2K1 (101008394): dual specificity mitogen-activated protein kinase kinase 1 isoform X1 [K04368; EC 2.7.12.2]
MAP2K2 (101004074): dual specificity mitogen-activated protein kinase kinase 2 isoform X1 [K04369; EC 2.7.12.2]
MAPK3 (101006756): mitogen-activated protein kinase 3 isoform X1 [K04371; EC 2.7.11.24]
MAPK1 (101012041): mitogen-activated protein kinase 1 [K04371; EC 2.7.11.24]
MYC (101000645): myc proto-oncogene protein [K04377]
RPS6KA5 (101012148): ribosomal protein S6 kinase alpha-5 isoform X1 [K04445; EC 2.7.11.1]
TP53 (101006608): cellular tumor antigen p53 [K04451]
CCND1 (101019923): G1/S-specific cyclin-D1 [K04503]
ERBB2 (101007278): receptor tyrosine-protein kinase erbB-2 isoform X1 [K05083; EC 2.7.10.1]
FGFR3 (101014560): fibroblast growth factor receptor 3 isoform X1 [K05094; EC 2.7.10.1]
VEGFA (100510872): vascular endothelial growth factor A isoform X1 [K05448]
CDH1 (101005609): cadherin-1 isoform X1 [K05689]
SRC (101025530): proto-oncogene tyrosine-protein kinase Src isoform X1 [K05704; EC 2.7.10.2]
RB1 (101017005): retinoblastoma-associated protein [K06618]
E2F3 (101025116): transcription factor E2F3 isoform X3 [K06620]
101015078: cyclin-dependent kinase inhibitor 2A [K06621]
101017208: cyclin-dependent kinase inhibitor 2A [K06621]
CDKN1A (100999911): cyclin-dependent kinase inhibitor 1 [K06625]
MDM2 (101016712): E3 ubiquitin-protein ligase Mdm2 isoform X1 [K06643; EC 2.3.2.27]
KRAS (101017528): GTPase KRas isoform X2 [K07827]
NRAS (101026253): GTPase NRas isoform X2 [K07828]
HBEGF (101005723): proheparin-binding EGF-like growth factor [K08523]
DAPK3 (101000600): LOW QUALITY PROTEIN: death-associated protein kinase 3 [K08803; EC 2.7.11.1]
DAPK1 (101016019): death-associated protein kinase 1 isoform X1 [K08803; EC 2.7.11.1]
DAPK2 (101021037): death-associated protein kinase 2 isoform X4 [K08803; EC 2.7.11.1]
ARAF (101019640): serine/threonine-protein kinase A-Raf [K08845; EC 2.7.11.1]
E2F2 (101015623): transcription factor E2F2 isoform X1 [K09389]
RASSF1 (101006593): ras association domain-containing protein 1 isoform X2 [K09850]
CXCL8 (100381196): interleukin-8 precursor [K10030]
THBS1 (101005612): thrombospondin-1 [K16857]
E2F1 (101000533): transcription factor E2F1 [K17454]
UPK3A (101006683): uroplakin-3a [K19520]
